Fatty acid beta-oxidation in Pseudothauera rhizosphaerae

Class: Lipid metabolism. Proteins placed by automatic annotation (unreviewed entries).

Member: long-chain-acyl-CoA dehydrogenase (EC 1.3.8.8); medium-chain acyl-CoA dehydrogenase (EC 1.3.8.7). Genes: E6O51_15085 (A0A4S4AL81)
  a long-chain 2,3-saturated fatty acyl-CoA + oxidized [electron-transfer flavoprotein] + H(+) = a long-chain (2E)-enoyl-CoA + reduced [electron-transfer flavoprotein] [RHEA:17721]
  a medium-chain 2,3-saturated fatty acyl-CoA + oxidized [electron-transfer flavoprotein] + H(+) = a medium-chain (2E)-enoyl-CoA + reduced [electron-transfer flavoprotein] [RHEA:14477]
Member: 3-hydroxyacyl-CoA dehydrogenase (EC 1.1.1.35). Genes: E6O51_15075 (A0A4S4AMH8), E6O51_15060 (A0A4S4AP90)
  a (3S)-3-hydroxyacyl-CoA + NAD(+) = a 3-oxoacyl-CoA + NADH + H(+) [RHEA:22432]
